Cell division > DNA replication > preinitiation > MCM replicative DNA helicase complex > component MCM4
Lotus japonicus, MapMan bin assignment (MapMan store resource 543)

Identifier: 13.1.1.2.3
Parent bin: Cell division > DNA replication > preinitiation > MCM replicative DNA helicase complex

Genes assigned to this bin (1):
- lotjagi3g1v0262900
